Pathway: Thiamine metabolism - Methylocystis bryophila
KEGG pathway mbry00730
Organism: Methylocystis bryophila (Prokaryotes > Bacteria > Alphaproteobacteria > Methylocystis)
Derived from the reference map by orthology, which does not show that the pathway is active here.
Class: Metabolism > Metabolism of cofactors and vitamins

Thiamine biosynthesis, prokaryotes, AIR (+ DXP/glycine) => TMP/TPP (module M00895, partly present)
(1) Sulfur-carrier protein => Adenylyl-[sulfur-carrier protein]. Reaction R07459. No gene is listed for this step.
(2) Adenylyl-[sulfur-carrier protein] => Thiocarboxy-[sulfur-carrier protein]. Reaction R07461. No gene is listed for this step.
(3) New starting compound: Glycine => Iminoglycine. Glycine + Oxygen <=> Iminoglycine + Hydrogen peroxide (R07463, EC 1.4.3.19). Catalysed by glycine oxidase: B1812_05250.
(4) 1-Deoxy-D-xylulose 5-phosphate + Iminoglycine + Thiocarboxy-[sulfur-carrier protein] => 2-[(2R,5Z)-2-Carboxy-4-methylthiazol-5(2H)-ylidene]ethyl phosphate. 1-Deoxy-D-xylulose 5-phosphate + Iminoglycine + Thiocarboxy-[sulfur-carrier protein] <=> 2-[(2R,5Z)-2-Carboxy-4-methylthiazol-5(2H)-ylidene]ethyl phosphate + Sulfur-carrier protein + 2 H2O (R10247, EC 2.8.1.10). Catalysed by thiazole synthase: B1812_05260.
(5) 2-[(2R,5Z)-2-Carboxy-4-methylthiazol-5(2H)-ylidene]ethyl phosphate => 2-(2-Carboxy-4-methylthiazol-5-yl)ethyl phosphate. Reaction R09977. No gene is listed for this step.
(6) New starting compound: Aminoimidazole ribotide => 4-Amino-2-methyl-5-(phosphooxymethyl)pyrimidine. Aminoimidazole ribotide + S-Adenosyl-L-methionine <=> 4-Amino-2-methyl-5-(phosphooxymethyl)pyrimidine + 5'-Deoxyadenosine + L-Methionine + Formate + CO (R03472, EC 4.1.99.17). Catalysed by phosphomethylpyrimidine synthase: B1812_09905.
(7) 4-Amino-2-methyl-5-(phosphooxymethyl)pyrimidine => 4-Amino-5-hydroxymethyl-2-methylpyrimidine diphosphate. ATP + 4-Amino-2-methyl-5-(phosphooxymethyl)pyrimidine <=> ADP + 4-Amino-5-hydroxymethyl-2-methylpyrimidine diphosphate (R04509, EC 2.7.4.7). Catalysed by hydroxymethylpyrimidine/phosphomethylpyrimidine kinase: B1812_13170.
(8) 4-Amino-5-hydroxymethyl-2-methylpyrimidine diphosphate + 2-(2-Carboxy-4-methylthiazol-5-yl)ethyl phosphate => Thiamin monophosphate. 4-Amino-5-hydroxymethyl-2-methylpyrimidine diphosphate + 2-(2-Carboxy-4-methylthiazol-5-yl)ethyl phosphate <=> Thiamin monophosphate + Diphosphate + CO2 (R10712, EC 2.5.1.3). Catalysed by thiamine-phosphate pyrophosphorylase: B1812_05265, B1812_13180.
(9) Thiamin monophosphate => Thiamin diphosphate. ATP + Thiamin monophosphate <=> ADP + Thiamin diphosphate (R00617, EC 2.7.4.16). Catalysed by thiamine-monophosphate kinase: B1812_18160.

Thiamine salvage pathway, HMP/HET => TMP (module M00899, partly present)
(1) 5-(2-Hydroxyethyl)-4-methylthiazole => 4-Methyl-5-(2-phosphooxyethyl)thiazole. Reaction R04448. No gene is listed for this step.
(2) New starting compound: 4-Amino-5-hydroxymethyl-2-methylpyrimidine => 4-Amino-2-methyl-5-(phosphooxymethyl)pyrimidine. ATP + 4-Amino-5-hydroxymethyl-2-methylpyrimidine <=> ADP + 4-Amino-2-methyl-5-(phosphooxymethyl)pyrimidine (R03471, EC 2.7.1.49). Catalysed by hydroxymethylpyrimidine/phosphomethylpyrimidine kinase: B1812_13170.
(3) 4-Amino-2-methyl-5-(phosphooxymethyl)pyrimidine => 4-Amino-5-hydroxymethyl-2-methylpyrimidine diphosphate. Reaction R04509 (B1812_13170), as in step 7 of module M00895.
(4) 4-Amino-5-hydroxymethyl-2-methylpyrimidine diphosphate + 4-Methyl-5-(2-phosphooxyethyl)thiazole => Thiamin monophosphate. 4-Amino-5-hydroxymethyl-2-methylpyrimidine diphosphate + 4-Methyl-5-(2-phosphooxyethyl)thiazole <=> Diphosphate + Thiamin monophosphate (R03223, EC 2.5.1.3). Catalysed by thiamine-phosphate pyrophosphorylase: B1812_05265, B1812_13180.

Further reactions
  Thiamin diphosphate => Thiamin triphosphate. Thiamin diphosphate + ADP <=> Thiamin triphosphate + AMP (R11319, EC 2.7.4.3). Catalysed by adenylate kinase: B1812_15630.
  D-Glyceraldehyde 3-phosphate + Pyruvate => 1-Deoxy-D-xylulose 5-phosphate. Pyruvate + D-Glyceraldehyde 3-phosphate <=> 1-Deoxy-D-xylulose 5-phosphate + CO2 (R05636, EC 2.2.1.7). Catalysed by 1-deoxy-D-xylulose-5-phosphate synthase: B1812_01145.
  [Enzyme]-cysteine + L-Cysteine => [Enzyme]-S-sulfanylcysteine. [Enzyme]-cysteine + L-Cysteine <=> [Enzyme]-S-sulfanylcysteine + L-Alanine (R07460, EC 2.8.1.7). Catalysed by cysteine desulfurase: B1812_05405, B1812_08035.
